Tetrahydrofolate biosynthesis in Halorhodospira halochloris

Class: Cofactor biosynthesis. Proteins placed by automatic annotation (unreviewed entries).

Sub-pathway: 2-amino-4-hydroxy-6-hydroxymethyl-7,8-dihydropteridine diphosphate from 7,8-dihydroneopterin triphosphate
Step 3 of 4: dihydroneopterin aldolase (EC 4.1.2.25); 7,8-dihydroneopterin epimerase (EC 5.1.99.8). Genes: folB (HH1059_01160, A0A120MZB6)
  7,8-dihydroneopterin = 6-hydroxymethyl-7,8-dihydropterin + glycolaldehyde [RHEA:10540]
  7,8-dihydroneopterin = 7,8-dihydromonapterin [RHEA:45328]

Sub-pathway: 7,8-dihydrofolate from 2-amino-4-hydroxy-6-hydroxymethyl-7,8-dihydropteridine diphosphate and 4-aminobenzoate
Step 1 of 2: dihydropteroate synthase (EC 2.5.1.15). Genes: folP (HH1059_10590, A0A0X8X912)
  (7,8-dihydropterin-6-yl)methyl diphosphate + 4-aminobenzoate = 7,8-dihydropteroate + diphosphate [RHEA:19949]
Step 2 of 2: tetrahydrofolate synthase (EC 6.3.2.17); dihydrofolate synthase (EC 6.3.2.12). Genes: folC (HH1059_10260, A0A0X8X965)
  (6S)-5,6,7,8-tetrahydrofolyl-(gamma-L-Glu)(n) + L-glutamate + ATP = (6S)-5,6,7,8-tetrahydrofolyl-(gamma-L-Glu)(n+1) + ADP + phosphate + H(+) [RHEA:10580]
  7,8-dihydropteroate + L-glutamate + ATP = 7,8-dihydrofolate + ADP + phosphate + H(+) [RHEA:23584]
  10-formyltetrahydrofolyl-(gamma-L-Glu)(n) + L-glutamate + ATP = 10-formyltetrahydrofolyl-(gamma-L-Glu)(n+1) + ADP + phosphate + H(+) [RHEA:51904]
  (6R)-5,10-methylenetetrahydrofolyl-(gamma-L-Glu)(n) + L-glutamate + ATP = (6R)-5,10-methylenetetrahydrofolyl-(gamma-L-Glu)(n+1) + ADP + phosphate + H(+) [RHEA:51912]

Sub-pathway: 5,6,7,8-tetrahydrofolate from 7,8-dihydrofolate
Step 1 of 1: dihydrofolate reductase (EC 1.5.1.3). Genes: folA (HH1059_17810, A0A110B5S8)
  (6S)-5,6,7,8-tetrahydrofolate + NADP(+) = 7,8-dihydrofolate + NADPH + H(+) [RHEA:15009]

Not placed at a step:
Other members. Genes: folK-1 (HH1059_04970, A0A0X8X817), folK-2 (HH1059_01170, A0A120MZG1)
